Glycolysis in Paracoccus denitrificans PD1222

Genome GCF_000203895.1 (Alphaproteobacteria); 11 of 18 orthologous groups present.

- Glk, Glucokinase (COG0837; EC 2.7.1.2): PDEN_RS13340 (WP_011748960.1, 307 aa)
- Pgi, Glucose-6-phosphate isomerase (COG0166; EC 5.3.1.9): PDEN_RS09650 (WP_011748239.1, 533 aa)
- RbsK, 6-phosphofructokinase, ribokinase family (COG0524; EC 2.7.1.11): PDEN_RS01210 (WP_011746598.1, 280 aa), PDEN_RS08235 (WP_011747971.1, 635 aa), PDEN_RS08940 (WP_011748106.1, 301 aa), PDEN_RS11465 (WP_011748592.1, 289 aa), PDEN_RS14300 (WP_011749147.1, 335 aa), PDEN_RS14675 (WP_011749220.1, 306 aa), PDEN_RS24130 (WP_011751067.1, 313 aa), PDEN_RS25140 (WP_011751277.1, 305 aa), PDEN_RS25265 (WP_011751302.1, 311 aa)
- Fba, Fructose bisphosphate aldolase, class II (COG0191; EC 4.1.2.13): PDEN_RS08345 (WP_011747993.1, 359 aa)
- FbaB, Fructose bisphosphate aldolase, class IA (COG1830; EC 4.1.2.13): PDEN_RS09495 (WP_011748211.1, 309 aa)
- TpiA, Triosephosphate isomerase (COG0149; EC 5.3.1.1): PDEN_RS21445 (WP_011750531.1, 247 aa)
- GapA, Glyceraldehyde-3-phosphate dehydrogenase (COG0057; EC 1.2.1.12): PDEN_RS05265 (WP_011747389.1, 331 aa), PDEN_RS22250 (WP_011750690.1, 333 aa)
- Pgk, 3-phosphoglycerate kinase (COG0126; EC 2.7.2.3): PDEN_RS09485 (WP_011748209.1, 398 aa)
- GpmI, Phosphoglycerate mutase, BPG-independent (COG0696; EC 5.4.2.12): PDEN_RS12455 (WP_011748786.1, 507 aa)
- Eno, Enolase (COG0148; EC 4.2.1.11): PDEN_RS20220 (WP_011750294.1, 425 aa)
- PykF, Pyruvate kinase (COG0469; EC 2.7.1.40): PDEN_RS11315 (WP_011748561.1, 481 aa)
Not found in this genome: Hxk (COG5026), OxdD (COG2140), PfkA (COG0205), Pfk2 (COG4809), Fba1 (COG3588), GpmA (COG0588), ApgM (COG3635)
